Organism: Ardeotis kori. Proteins placed by automatic annotation (unreviewed entries).

Other members. Genes: Phkb (ARDKOR_R05081, A0A7K8KT33), Phka2 (ARDKOR_R09600, A0A7K8LCJ1), Phka1 (ARDKOR_R08349, A0A7K8LK30)

Pathway: glycogen metabolism (glycan biosynthesis) in Ardeotis kori.
